L-isoleucine biosynthesis in Anaerolinea thermophila UNI-1

Class: Amino-acid biosynthesis. Proteins placed by automatic annotation (unreviewed entries).

Sub-pathway: 2-oxobutanoate from pyruvate
Step 1 of 3: (R)-citramalate synthase (EC 2.3.3.21). Genes: ANT_03330 (E8N032)
  pyruvate + acetyl-CoA + H2O = (3R)-citramalate + CoA + H(+) [RHEA:19045]

Sub-pathway: L-isoleucine from 2-oxobutanoate
Step 1 of 4: acetolactate synthase (EC 2.2.1.6). Genes: ilvB (ANT_03260, E8N025), ilvN (ANT_03270, E8N026)
  2 pyruvate + H(+) = (2S)-2-acetolactate + CO2 [RHEA:25249]
Step 3 of 4: dihydroxy-acid dehydratase (EC 4.2.1.9). Genes: ilvD (ANT_03250, E8N024)
  (2R,3R)-2,3-dihydroxy-3-methylpentanoate = (S)-3-methyl-2-oxopentanoate + H2O [RHEA:27694]
  (2R)-2,3-dihydroxy-3-methylbutanoate = 3-methyl-2-oxobutanoate + H2O [RHEA:24809]
Step 4 of 4: branched-chain-amino-acid transaminase (EC 2.6.1.42). Genes: ilvE (ANT_03350, E8N034)
  L-isoleucine + 2-oxoglutarate = (S)-3-methyl-2-oxopentanoate + L-glutamate [RHEA:24801]
  L-leucine + 2-oxoglutarate = 4-methyl-2-oxopentanoate + L-glutamate [RHEA:18321]
  L-valine + 2-oxoglutarate = 3-methyl-2-oxobutanoate + L-glutamate [RHEA:24813]

Not placed at a step:
Other members. Genes: ilvC (ANT_03280, E8N027)
